beta-Lactam resistance - Bradyrhizobium betae
KEGG pathway bbet01501
Organism: Bradyrhizobium betae (Prokaryotes > Bacteria > Alphaproteobacteria > Bradyrhizobium)
The steps and any description are KEGG's general ones. This genome's genes are matched to them by orthology.
Class: Human Diseases > Drug resistance: antimicrobial

Interactions and regulation (reference wiring, genes placed by orthology)
- Key: -> activation, -| inhibition, => induced expression, =| repressed expression, --- binding, -+- dissociation, ..> indirect effect, -/- lost interaction, ... state change.
- F8237_35335 [nalD] =| F8237_05410 [acrA] group (F8237_05410 [acrA], F8237_20335 [acrA], F8237_27430 [acrA], F8237_35340 [acrA]); F8237_05415 [acrB] group (F8237_05415 [acrB], F8237_16825 [acrB], F8237_20340 [acrB], F8237_23095 [acrB], F8237_27435 [acrB], F8237_35345 [acrB]); F8237_33705 [oprM]
- F8237_29545 [oxa] -| beta-Lactam antibiotics
- beta-Lactam antibiotics -| F8237_00240 [mrcA]/F8237_04530 [mrcA]; F8237_23710 [ftsI]; the complex of F8237_05415 [acrB] group + F8237_05410 [acrA] group + F8237_04870 [tolC]/F8237_33620 [tolC]/F8237_33705 [oprM]
- beta-Lactam antibiotics -> F8237_12500 [ampG] (indirect effect)
- F8237_12500 [ampG] -> nagZ (indirect effect)
- bla -| beta-Lactam antibiotics
- blaBJP -| beta-Lactam antibiotics

Genes
- F8237_12500: AmpG family muropeptide MFS transporter [K08218]
- nagZ (F8237_31875): beta-N-acetylhexosaminidase [K01207; EC 3.2.1.52]
- bla (F8237_13655): class A beta-lactamase [K17836; EC 3.5.2.6]
- F8237_35335: TetR family transcriptional regulator [K18135]
- F8237_05410: efflux RND transporter periplasmic adaptor subunit [K03585]
- F8237_20335: efflux RND transporter periplasmic adaptor subunit [K03585]
- F8237_27430: efflux RND transporter periplasmic adaptor subunit [K03585]
- F8237_35340: efflux RND transporter periplasmic adaptor subunit [K03585]
- F8237_05415: efflux RND transporter permease subunit [K18138]
- F8237_16825: efflux RND transporter permease subunit [K18138]
- F8237_20340: multidrug efflux RND transporter permease subunit [K18138]
- F8237_23095: efflux RND transporter permease subunit [K18138]
- F8237_27435: efflux RND transporter permease subunit [K18138]
- F8237_35345: efflux RND transporter permease subunit [K18138]
- F8237_33705: efflux transporter outer membrane subunit [K18139]
- F8237_04870: TolC family outer membrane protein [K12340]
- F8237_33620: TolC family outer membrane protein [K12340]
- F8237_00240: penicillin-binding protein 1A [K05366; EC 2.4.99.28, 3.4.16.4]
- F8237_04530: PBP1A family penicillin-binding protein [K05366; EC 2.4.99.28, 3.4.16.4]
- F8237_23710: penicillin-binding protein 2 [K03587; EC 3.4.16.4]
- blaBJP (F8237_25185): BJP family subclass B3 metallo-beta-lactamase [K17837; EC 3.5.2.6]
- F8237_29545: class D beta-lactamase [K17838; EC 3.5.2.6]
